# Cyanoamino acid metabolism - Rhodococcus gordoniae
KEGG pathway rgor00460
Organism: Rhodococcus gordoniae (Prokaryotes > Bacteria > Actinomycetota > Rhodococcus)
The steps and any description are KEGG's general ones. This genome's genes are matched to them by orthology.
Class: Metabolism > Metabolism of other amino acids

[Reactions]
* Formamide => Ammonia. Formamide + H2O <=> Formate + Ammonia (R00524, EC 3.5.1.49). Catalysed by formamidase: NMQ04_05505.
* 3-Cyano-L-alanine => gamma-Glutamyl-beta-cyanoalanine. 3-Cyano-L-alanine + L-Glutamate <=> gamma-Glutamyl-beta-cyanoalanine + H2O (R03970, EC 2.3.2.2). Catalysed by gamma-glutamyltranspeptidase / glutathione hydrolase: NMQ04_01600, ggt (NMQ04_15575).
* 3-Aminopropiononitrile => gamma-Glutamyl-beta-aminopropiononitrile. 3-Aminopropiononitrile + L-Glutamate <=> gamma-Glutamyl-beta-aminopropiononitrile + H2O (R03971, EC 2.3.2.2). Catalysed by gamma-glutamyltranspeptidase / glutathione hydrolase: NMQ04_01600, ggt.
* Dhurrin => (S)-4-Hydroxymandelonitrile. Dhurrin + H2O <=> (S)-4-Hydroxymandelonitrile + beta-D-Glucose (R10035, EC 3.2.1.21). Catalysed by beta-glucosidase: NMQ04_06565.
* Glycine <=> L-Serine. 5,10-Methylenetetrahydrofolate + Glycine + H2O <=> Tetrahydrofolate + L-Serine (R00945, EC 2.1.2.1). Catalysed by glycine hydroxymethyltransferase: NMQ04_05350.
* Prunasin => Mandelonitrile. Prunasin + H2O <=> Mandelonitrile + D-Glucose (R02558, EC 3.2.1.21). Catalysed by beta-glucosidase: NMQ04_06565.
* Amygdalin => Prunasin. Prunasin + D-Glucose <=> Amygdalin + H2O (R02985, EC 3.2.1.21). Catalysed by beta-glucosidase: NMQ04_06565.
* Lotaustralin => (2R)-2-Hydroxy-2-methylbutanenitrile. Lotaustralin + H2O <=> (2R)-2-Hydroxy-2-methylbutanenitrile + beta-D-Glucose (R10039, EC 3.2.1.21). Catalysed by beta-glucosidase: NMQ04_06565.
* Linamarin => Acetone cyanohydrin. Linamarin + H2O <=> Acetone cyanohydrin + beta-D-Glucose (R10040, EC 3.2.1.21). Catalysed by beta-glucosidase: NMQ04_06565.

[Compounds on the reference map, across all species]
Ammonia; Glycine; L-Aspartate; L-Serine; L-Phenylalanine; L-Tyrosine; L-Cysteine; L-Asparagine; L-Valine; Glutamate; L-Isoleucine; Formamide; Mandelonitrile; Prunasin; Hydrogen cyanide; Alanine; Linamarin; 3-Cyano-L-alanine; Acetone cyanohydrin; N-Hydroxy-L-tyrosine; (E)-2-Methylpropanal oxime; (S)-4-Hydroxymandelonitrile; (E)-4-Hydroxyphenylacetaldoxime; Dhurrin; 3-Aminopropiononitrile; gamma-Glutamyl-beta-cyanoalanine; alpha-Aminopropiononitrile; gamma-Amino-gamma-cyanobutanoate; gamma-Glutamyl-beta-aminopropiononitrile; Amygdalin; Lotaustralin; N,N-Dihydroxy-L-tyrosine; Phenylacetonitrile; (Z)-Phenylacetaldehyde oxime; (2R)-2-Hydroxy-2-methylbutanenitrile; (E)-2-Methylbutanal oxime; N-Hydroxy-L-phenylalanine; (E)-Phenylacetaldoxime; N,N-Dihydroxy-L-phenylalanine; N-Hydroxy-L-isoleucine; N,N-Dihydroxy-L-isoleucine; (Z)-2-Methylbutanal oxime; N-Hydroxy-L-valine; N,N-Dihydroxy-L-valine; (Z)-2-Methylpropanal oxime

[Related pathways]
* Alanine, aspartate and glutamate metabolism; Glycine, serine and threonine metabolism; Cysteine and methionine metabolism; Valine, leucine and isoleucine biosynthesis; Tyrosine metabolism; Phenylalanine metabolism; beta-Alanine metabolism; Selenocompound metabolism; D-Amino acid metabolism; Glutathione metabolism; Nitrogen metabolism
